Organism: Mus musculus (translated from human by orthology)

Regulation collected from pathway and interaction resources:
- Binding partners, no direction known: [this gene product] [HINT, IntAct; PMID 27456980, 31467407]; Pea15 [HPRD, SPIKE; PMID 16169070]; Saraf [HPRD, SPIKE; PMID 16169070, 17145710]; Xrcc6 [HPRD, SPIKE; PMID 16169070]

Target: Abcd4
Identifier: O89016
Protein name: Lysosomal cobalamin transporter ABCD4